N(7)-methylguanine-tRNA biosynthesis in Notechis scutatus

Class: tRNA modification. Proteins placed by automatic annotation (unreviewed entries).

Member: tRNA (guanine(46)-N(7))-methyltransferase (EC 2.1.1.33). Genes: METTL1 (A0A6J1URY0)
  guanosine(46) in tRNA + S-adenosyl-L-methionine = N(7)-methylguanosine(46) in tRNA + S-adenosyl-L-homocysteine [RHEA:42708]
Other members. Genes: WDR4 (A0A6J1UMN8)
